Coenzyme A biosynthesis in Rhodopila globiformis

Class: Cofactor biosynthesis. Proteins placed by automatic annotation (unreviewed entries).

Sub-pathway: CoA from (R)-pantothenate
Step 1 of 5: pantothenate kinase (EC 2.7.1.33). Genes: coaX (CCS01_13585, A0A2S6NGK6)
  (R)-pantothenate + ATP = (R)-4'-phosphopantothenate + ADP + H(+) [RHEA:16373]
Step 3 of 5: phosphopantothenoylcysteine decarboxylase (EC 4.1.1.36); phosphopantothenate--cysteine ligase (CTP) (EC 6.3.2.5). Genes: coaBC (CCS01_07540, A0A2S6NKK8)
  N-[(R)-4-phosphopantothenoyl]-L-cysteine + H(+) = (R)-4'-phosphopantetheine + CO2 [RHEA:16793]
  (R)-4'-phosphopantothenate + L-cysteine + CTP = N-[(R)-4-phosphopantothenoyl]-L-cysteine + CMP + diphosphate + H(+) [RHEA:19397]
Step 4 of 5: pantetheine-phosphate adenylyltransferase (EC 2.7.7.3). Genes: coaD (CCS01_06670, A0A2S6NKT0)
  (R)-4'-phosphopantetheine + ATP + H(+) = 3'-dephospho-CoA + diphosphate [RHEA:19801]
Step 5 of 5: dephospho-CoA kinase (EC 2.7.1.24). Genes: coaE (CCS01_21765, A0A2S6N463)
  3'-dephospho-CoA + ATP = ADP + CoA + H(+) [RHEA:18245]
